Pyruvate metabolism - Aquirufa antheringensis
KEGG pathway aanh00620
Organism: Aquirufa antheringensis (Prokaryotes > Bacteria > Bacteroidota > Aquirufa)
The steps and any description are KEGG's general ones. This genome's genes are matched to them by orthology.
Class: Metabolism > Carbohydrate metabolism

Pyruvate oxidation, pyruvate => acetyl-CoA (module M00307, complete in this genome):
Step 1: Pyruvate + Thiamin diphosphate => 2-(alpha-Hydroxyethyl)thiamine diphosphate. Pyruvate + Thiamin diphosphate <=> 2-(alpha-Hydroxyethyl)thiamine diphosphate + CO2 (R00014, EC 1.2.4.1). Catalysed by pyruvate dehydrogenase E1 component subunit alpha: pdhA (G9X63_05950); pyruvate dehydrogenase E1 component subunit beta: G9X63_03410.
Step 2: 2-(alpha-Hydroxyethyl)thiamine diphosphate + Enzyme N6-(lipoyl)lysine <=> [Dihydrolipoyllysine-residue acetyltransferase] S-acetyldihydrolipoyllysine + Thiamin diphosphate (R03270, EC 1.2.4.1). Catalysed by pyruvate dehydrogenase E1 component subunit alpha: pdhA; pyruvate dehydrogenase E1 component subunit beta: G9X63_03410.
Step 3: [Dihydrolipoyllysine-residue acetyltransferase] S-acetyldihydrolipoyllysine <=> Acetyl-CoA + Enzyme N6-(dihydrolipoyl)lysine. Acetyl-CoA + Enzyme N6-(dihydrolipoyl)lysine <=> CoA + [Dihydrolipoyllysine-residue acetyltransferase] S-acetyldihydrolipoyllysine (R02569, EC 2.3.1.12). Catalysed by pyruvate dehydrogenase E2 component (dihydrolipoyllysine-residue acetyltransferase): G9X63_10560.
Alternative to steps 1-3: Pyruvate => Acetyl-CoA. Pyruvate + CoA + NAD+ <=> Acetyl-CoA + CO2 + NADH + H+ (R00209, EC 1.2.1.104). Catalysed by pyruvate dehydrogenase E1 component subunit alpha: pdhA; pyruvate dehydrogenase E1 component subunit beta: G9X63_03410; dihydrolipoyl dehydrogenase: lpdA (G9X63_07230), lpdA (G9X63_08650); pyruvate dehydrogenase E2 component (dihydrolipoyllysine-residue acetyltransferase): G9X63_10560.
Step 4: Enzyme N6-(dihydrolipoyl)lysine <=> Enzyme N6-(lipoyl)lysine. Enzyme N6-(dihydrolipoyl)lysine + NAD+ <=> Enzyme N6-(lipoyl)lysine + NADH + H+ (R07618, EC 1.8.1.4). Catalysed by dihydrolipoyl dehydrogenase: lpdA.

Further reactions:
(S)-Malate <=> Pyruvate + CO2. (S)-Malate + NADP+ <=> Pyruvate + CO2 + NADPH + H+ (R00216, EC 1.1.1.40). Catalysed by malate dehydrogenase (oxaloacetate-decarboxylating)(NADP+): G9X63_00515.
Oxaloacetate <=> (S)-Malate. (S)-Malate + NAD+ <=> Oxaloacetate + NADH + H+ (R00342, EC 1.1.1.37). Catalysed by malate dehydrogenase: mdh (G9X63_10960).
Phosphoenolpyruvate => Pyruvate. ATP + Pyruvate <=> ADP + Phosphoenolpyruvate (R00200, EC 2.7.1.40). Catalysed by pyruvate kinase: pyk (G9X63_07755).
Acetate <=> Acetyl adenylate. ATP + Acetate <=> Diphosphate + Acetyl adenylate (R00316, EC 6.2.1.1). Catalysed by acetyl-CoA synthetase: acs (G9X63_08815).
Acetyl adenylate <=> Acetyl-CoA. Acetyl adenylate + CoA <=> AMP + Acetyl-CoA (R00236, EC 6.2.1.1). Catalysed by acetyl-CoA synthetase: acs.
Pyruvate => Oxaloacetate. ATP + Pyruvate + HCO3- <=> ADP + Orthophosphate + Oxaloacetate (R00344, EC 6.4.1.1). Catalysed by pyruvate carboxylase: G9X63_08940.
Acetyl-CoA => Malonyl-CoA. ATP + Acetyl-CoA + HCO3- <=> ADP + Orthophosphate + Malonyl-CoA (R00742, EC 6.4.1.2). Catalysed by acetyl-CoA carboxylase, biotin carboxylase subunit: accC (G9X63_02380); acetyl-CoA carboxylase carboxyl transferase subunit alpha: G9X63_10655; acetyl-CoA carboxylase carboxyl transferase subunit beta: G9X63_02240; acetyl-CoA carboxylase biotin carboxyl carrier protein: accB (G9X63_02385).
Acetyl-CoA => alpha-Isopropylmalate. alpha-Isopropylmalate + CoA <=> Acetyl-CoA + 3-Methyl-2-oxobutanoic acid + H2O (R01213, EC 2.3.3.13). Catalysed by 2-isopropylmalate synthase: G9X63_07675.
Phosphoenolpyruvate => Pyruvate. Nucleoside triphosphate + Pyruvate <=> NDP + Phosphoenolpyruvate (R02320, EC 2.7.1.40). Catalysed by pyruvate kinase: pyk.
(S)-Malate <=> Fumarate. (S)-Malate <=> Fumarate + H2O (R01082, EC 4.2.1.2). Catalysed by fumarate hydratase, class II: fumC (G9X63_00870).
Ethanol <=> Acetaldehyde. Ethanol + NADP+ <=> Acetaldehyde + NADPH + H+ (R00746, EC 1.1.1.2). Catalysed by alcohol dehydrogenase (NADP+): G9X63_05300.
Acetaldehyde <=> Acetate. Acetaldehyde + NAD+ + H2O <=> Acetate + NADH + H+ (R00710, EC 1.2.1.3). Catalysed by aldehyde dehydrogenase (NAD+): G9X63_10020.

Compounds on the reference map, across all species:
Pyruvate; Acetyl-CoA; Acetate; Oxaloacetate; Succinate; Formate; Thiamin diphosphate; Phosphoenolpyruvate; Malonyl-CoA; Acetaldehyde; Fumarate; (S)-Malate; (S)-Lactate; Acetyl phosphate; (R)-Lactate; Acetoacetyl-CoA; (S)-Lactaldehyde; Ethanol; Methylglyoxal; (R)-Lactaldehyde; (R)-2-Hydroxybutane-1,2,4-tricarboxylate; (R)-2-Ethylmalate; alpha-Isopropylmalate; Acetylenedicarboxylate; (R)-S-Lactoylglutathione; 2-Hydroxyethylenedicarboxylate; 2-(alpha-Hydroxyethyl)thiamine diphosphate; Acetyl adenylate; 2-Propylmalate; Enzyme N6-(lipoyl)lysine; Enzyme N6-(dihydrolipoyl)lysine; [Dihydrolipoyllysine-residue acetyltransferase] S-acetyldihydrolipoyllysine

Modules complete in this genome:
Pyruvate oxidation, pyruvate => acetyl-CoA (M00307)

Related pathways:
Glycolysis / Gluconeogenesis; Citrate cycle (TCA cycle); Fatty acid biosynthesis; Alanine, aspartate and glutamate metabolism; Glycine, serine and threonine metabolism; Valine, leucine and isoleucine biosynthesis; Lysine biosynthesis; Glyoxylate and dicarboxylate metabolism; Propanoate metabolism; Butanoate metabolism; Nicotinate and nicotinamide metabolism
